# Thiamine metabolism - Klebsiella electrica
KEGG pathway ree00730
Organism: Klebsiella electrica (Prokaryotes > Bacteria > Enterobacteria > Klebsiella)
Derived from the reference map by orthology, which does not show that the pathway is active here.
Class: Metabolism > Metabolism of cofactors and vitamins

## Thiamine biosynthesis, prokaryotes, AIR (+ DXP/tyrosine) => TMP/TPP (module M00127, complete in this genome)
Step 1: Sulfur-carrier protein => Adenylyl-[sulfur-carrier protein]. Sulfur-carrier protein + ATP <=> Adenylyl-[sulfur-carrier protein] + Diphosphate (R07459, EC 2.7.7.73). Catalysed by sulfur carrier protein ThiS adenylyltransferase: thiF_2 (electrica_04813).
Step 2: Adenylyl-[sulfur-carrier protein] => Thiocarboxy-[sulfur-carrier protein]. [Enzyme]-S-sulfanylcysteine + Adenylyl-[sulfur-carrier protein] + Reduced acceptor <=> AMP + Thiocarboxy-[sulfur-carrier protein] + [Enzyme]-cysteine + Acceptor (R07461, EC 2.8.1.4). Catalysed by tRNA uracil 4-sulfurtransferase: thiI (electrica_03945).
Step 3: New starting compound: L-Tyrosine => Iminoglycine. L-Tyrosine + S-Adenosyl-L-methionine + Reduced acceptor <=> Iminoglycine + 4-Cresol + 5'-Deoxyadenosine + L-Methionine + Acceptor (R10246, EC 4.1.99.19). Catalysed by 2-iminoacetate synthase: thiH (electrica_04816).
Step 4: 1-Deoxy-D-xylulose 5-phosphate + Iminoglycine + Thiocarboxy-[sulfur-carrier protein] => 2-[(2R,5Z)-2-Carboxy-4-methylthiazol-5(2H)-ylidene]ethyl phosphate. 1-Deoxy-D-xylulose 5-phosphate + Iminoglycine + Thiocarboxy-[sulfur-carrier protein] <=> 2-[(2R,5Z)-2-Carboxy-4-methylthiazol-5(2H)-ylidene]ethyl phosphate + Sulfur-carrier protein + 2 H2O (R10247, EC 2.8.1.10). Catalysed by thiazole synthase: thiG (electrica_04815).
Step 5: 2-[(2R,5Z)-2-Carboxy-4-methylthiazol-5(2H)-ylidene]ethyl phosphate => 2-(2-Carboxy-4-methylthiazol-5-yl)ethyl phosphate. Reaction R09977. No gene is listed for this step.
Step 6: New starting compound: Aminoimidazole ribotide => 4-Amino-2-methyl-5-(phosphooxymethyl)pyrimidine. Aminoimidazole ribotide + S-Adenosyl-L-methionine <=> 4-Amino-2-methyl-5-(phosphooxymethyl)pyrimidine + 5'-Deoxyadenosine + L-Methionine + Formate + CO (R03472, EC 4.1.99.17). Catalysed by phosphomethylpyrimidine synthase: thiC (electrica_04811).
Step 7: 4-Amino-2-methyl-5-(phosphooxymethyl)pyrimidine => 4-Amino-5-hydroxymethyl-2-methylpyrimidine diphosphate. ATP + 4-Amino-2-methyl-5-(phosphooxymethyl)pyrimidine <=> ADP + 4-Amino-5-hydroxymethyl-2-methylpyrimidine diphosphate (R04509, EC 2.7.4.7). Catalysed by hydroxymethylpyrimidine/phosphomethylpyrimidine kinase: thiD (electrica_01604).
Step 8: 4-Amino-5-hydroxymethyl-2-methylpyrimidine diphosphate + 2-(2-Carboxy-4-methylthiazol-5-yl)ethyl phosphate => Thiamin monophosphate. 4-Amino-5-hydroxymethyl-2-methylpyrimidine diphosphate + 2-(2-Carboxy-4-methylthiazol-5-yl)ethyl phosphate <=> Thiamin monophosphate + Diphosphate + CO2 (R10712, EC 2.5.1.3). Catalysed by thiamine-phosphate pyrophosphorylase: thiE (electrica_04812).
Step 9: Thiamin monophosphate => Thiamin diphosphate. ATP + Thiamin monophosphate <=> ADP + Thiamin diphosphate (R00617, EC 2.7.4.16). Catalysed by thiamine-monophosphate kinase: thiL (electrica_03951).

## Thiamine salvage pathway, HMP/HET => TMP (module M00899, complete in this genome)
Step 1: 5-(2-Hydroxyethyl)-4-methylthiazole => 4-Methyl-5-(2-phosphooxyethyl)thiazole. ATP + 5-(2-Hydroxyethyl)-4-methylthiazole <=> ADP + 4-Methyl-5-(2-phosphooxyethyl)thiazole (R04448, EC 2.7.1.50). Catalysed by hydroxyethylthiazole kinase: thiM (electrica_01603).
Step 2: New starting compound: 4-Amino-5-hydroxymethyl-2-methylpyrimidine => 4-Amino-2-methyl-5-(phosphooxymethyl)pyrimidine. ATP + 4-Amino-5-hydroxymethyl-2-methylpyrimidine <=> ADP + 4-Amino-2-methyl-5-(phosphooxymethyl)pyrimidine (R03471, EC 2.7.1.49). Catalysed by hydroxymethylpyrimidine/phosphomethylpyrimidine kinase: thiD.
Step 3: 4-Amino-2-methyl-5-(phosphooxymethyl)pyrimidine => 4-Amino-5-hydroxymethyl-2-methylpyrimidine diphosphate. Reaction R04509 (thiD), as in step 7 of module M00127.
Step 4: 4-Amino-5-hydroxymethyl-2-methylpyrimidine diphosphate + 4-Methyl-5-(2-phosphooxyethyl)thiazole => Thiamin monophosphate. 4-Amino-5-hydroxymethyl-2-methylpyrimidine diphosphate + 4-Methyl-5-(2-phosphooxyethyl)thiazole <=> Diphosphate + Thiamin monophosphate (R03223, EC 2.5.1.3). Catalysed by thiamine-phosphate pyrophosphorylase: thiE.

## Further reactions
  Thiamin monophosphate => Thiamine. Thiamin monophosphate + H2O <=> Thiamine + Orthophosphate (R02135, EC 3.1.3.1, 3.1.3.100). Catalysed by alkaline phosphatase: phoA (electrica_04004); ribosome biogenesis GTPase / thiamine phosphate phosphatase: rsgA (electrica_04653).
  Thiamin diphosphate => Thiamin monophosphate. Thiamin diphosphate + H2O <=> Thiamin monophosphate + Orthophosphate (R00615, EC 3.6.1.-). Catalysed by ribosome biogenesis GTPase / thiamine phosphate phosphatase: rsgA.
  Thiamin diphosphate => Thiamin triphosphate. Thiamin diphosphate + ADP <=> Thiamin triphosphate + AMP (R11319, EC 2.7.4.3). Catalysed by adenylate kinase: adk (electrica_03860).
  Thiamine => 4-Amino-5-hydroxymethyl-2-methylpyrimidine + 5-(2-Hydroxyethyl)-4-methylthiazole. Thiamine + H2O <=> 4-Amino-5-hydroxymethyl-2-methylpyrimidine + 5-(2-Hydroxyethyl)-4-methylthiazole + H+ (R02133, EC 3.5.99.2). Catalysed by thiaminase (transcriptional activator TenA): electrica_02453, tenA (electrica_02552).
  Thiamine => Thiamin monophosphate. ATP + Thiamine <=> ADP + Thiamin monophosphate (R02134, EC 2.7.1.89). Catalysed by thiamine kinase: thiK (electrica_03149).
  4-Amino-5-aminomethyl-2-methylpyrimidine => 4-Amino-5-hydroxymethyl-2-methylpyrimidine. 4-Amino-5-aminomethyl-2-methylpyrimidine + H2O <=> 4-Amino-5-hydroxymethyl-2-methylpyrimidine + Ammonia (R09993, EC 3.5.99.2). Catalysed by thiaminase (transcriptional activator TenA): electrica_02453, tenA.
  D-Glyceraldehyde 3-phosphate + Pyruvate => 1-Deoxy-D-xylulose 5-phosphate. Pyruvate + D-Glyceraldehyde 3-phosphate <=> 1-Deoxy-D-xylulose 5-phosphate + CO2 (R05636, EC 2.2.1.7). Catalysed by 1-deoxy-D-xylulose-5-phosphate synthase: dxs_3 (electrica_03948).
  [Enzyme]-cysteine + L-Cysteine => [Enzyme]-S-sulfanylcysteine. [Enzyme]-cysteine + L-Cysteine <=> [Enzyme]-S-sulfanylcysteine + L-Alanine (R07460, EC 2.8.1.7). Catalysed by cysteine desulfurase: iscS (electrica_01250), nifS (electrica_03305).

## Modules complete in this genome
  Thiamine biosynthesis, prokaryotes, AIR (+ DXP/tyrosine) => TMP/TPP (M00127)
  Thiamine salvage pathway, HMP/HET => TMP (M00899)
